UDP-α-D-glucose biosynthesis I

Organism: Lactuca sativa
Source: LettuceCyc enzyme list, placed on PMN pathways by enzyme name (computationally predicted pathway/genome database)

Steps:
1. D-glucopyranose 6-phosphate <=> α-D-glucopyranose 1-phosphate (EC 5.4.2.2; PHOSPHOGLUCMUT-RXN)
   enzyme: phosphoglucomutase, encoded by LSAT_1_V5_GN_7_52361, LSAT_1_V5_GN_4_13360, LSAT_1_V5_GN_3_55461, LSAT_1_V5_GN_9_52960, LSAT_1_V5_GN_2_112341
2. α-D-glucopyranose 1-phosphate + UTP + H+ <=> UDP-α-D-glucose + diphosphate (EC 2.7.7.64, 2.7.7.9; GLUC1PURIDYLTRANS-RXN)
   no enzyme is linked to this step in the database

Genes (5): LSAT_1_V5_GN_7_52361, LSAT_1_V5_GN_4_13360, LSAT_1_V5_GN_3_55461, LSAT_1_V5_GN_9_52960, LSAT_1_V5_GN_2_112341

Identifier: PWY-7343
Synonyms: UDP-D-glucose biosynthesis
Pathway class: UDP-sugar Biosynthesis
Part of: sucrose biosynthesis I (from photosynthesis)
Evidence in the reference record: experimental

Summary (from the reference record of this pathway):
D-glucose is an extremely abundant monosaccharide that is used as an energy source in most organisms, from bacteria to humans. In humans D-glucose is the key source of energy, through aerobic respiration, but other organisms can also metabolize glucose by anaerobic respiration and fermentation. D-Glucose is also used as a precursor for the synthesis of several important substances, such as cellulose and chitin. Many organisms store glucose as an energy and carbon reserve in the form of polymers such as starch and glycogen. In addition, D-glucose is often added onto certain proteins and lipids through glycosylation, which is often critical for their functioning. The form of D-glucose used in biosynthesis is the activated sugar-nucleotide form, and usually the UDP-derived form UDP-α-D-glucose. This common activated form of glucose participates in a variety of enzymatic reactions in the cell, including the synthesis of many polysaccharaides (such as glycogen, starch, laminarin and cellulose), disaccharides (such as sucrose and α,α-trehalose) and a very large number of β-glucosides. It is also the starting molecule for the synthesis of many modified sugars that participate in the synthesis of surface polysaccharides such as the O-antigens of Gram-negative bacteria and the S-layer of Gram-positive bacteria (see superpathway of UDP-glucose-derived O-antigen building blocks biosynthesis). UDP-α-D-glucose can be converted by the enzyme EC 5.1.3.2, UDP-glucose 4-epimerase into UDP-α-D-galactose, which is a precursor for many polysaccharides on its own. It has been suggested that UDP-D-glucose can also act as an extracellular signaling molecule [PMID 12695547].
